Transport, extracellular in Oceanobacillus damuensis PT 20
Subsystem of EMBL GEMs Oceanobacillus damuensis PT 20, a genome-scale metabolic model of Oceanobacillus damuensis PT 20. It holds 48 reactions and 37 genes.
The model file names no subsystems; reactions are grouped by the subsystem or pathway that their identifiers have in BiGG, VMH, KEGG or MetaCyc, so a group may be only a fragment of its pathway.

1. Acetoacetate transport via proton symport
   Acetoacetate [extracellular space] + H+ [extracellular space] ⇌ Acetoacetate [cytosol] + H+ [cytosol]
   Genes: WP_067727057.1

2. Acetaldehyde reversible transport
   Acetaldehyde [extracellular space] ⇌ Acetaldehyde [cytosol]
   Genes: none (spontaneous)

3. N-acetylneuraminate proton symport
   N-Acetylneuraminate [extracellular space] + H+ [extracellular space] → N-Acetylneuraminate [cytosol] + H+ [cytosol]
   Genes: WP_067726268.1

4. Alpha ketoglutaratemalate transporter
   2-Oxoglutarate [cytosol] + L-Malate [extracellular space] ⇌ L-Malate [cytosol] + 2-Oxoglutarate [extracellular space]
   Genes: WP_067728629.1

5. L alanine reversible transport via proton symport
   L-Alanine [extracellular space] + H+ [extracellular space] ⇌ L-Alanine [cytosol] + H+ [cytosol]
   Genes: WP_067726070.1 or WP_067727705.1 or WP_067728694.1

6. Alanine-Sodium symporter
   L-Alanine [extracellular space] + Sodium [extracellular space] → L-Alanine [cytosol] + Sodium [cytosol]
   Genes: WP_067728694.1

7. Butyrate transport via proton symport, reversible
   Butyrate (n-C4:0) [extracellular space] + H+ [extracellular space] ⇌ Butyrate (n-C4:0) [cytosol] + H+ [cytosol]
   Genes: WP_067727057.1

8. Benzoate transport (diffusion)
   Benzoate [extracellular space] ⇌ Benzoate [cytosol]
   Genes: none (spontaneous)

9. Lysine/Cadaverine antiporter
   1,5-Diaminopentane [cytosol] + H+ [extracellular space] + L-Lysine [extracellular space] → H+ [cytosol] + L-Lysine [cytosol] + 1,5-Diaminopentane [extracellular space]

10. Choline transport via proton symport
   Choline [extracellular space] + H+ [extracellular space] ⇌ Choline [cytosol] + H+ [cytosol]
   Genes: WP_067727514.1

11. Citrate transport via sodium symport
   Citrate [extracellular space] + Sodium [extracellular space] → Citrate [cytosol] + Sodium [cytosol]
   Genes: WP_067724583.1

12. CO2 transporter via diffusion
   CO2 [extracellular space] ⇌ CO2 [cytosol]
   Genes: none (spontaneous)

13. Cytidine transport in via sodium symport
   Cytidine [extracellular space] + Sodium [extracellular space] → Cytidine [cytosol] + Sodium [cytosol]
   Genes: WP_067724927.1

14. Deoxyadenosine transport in via proton symport
   Deoxyadenosine [extracellular space] + H+ [extracellular space] → Deoxyadenosine [cytosol] + H+ [cytosol]
   Genes: WP_067724927.1 or WP_067727407.1

15. Deoxycytidine transport in via proton symport
   Deoxycytidine [extracellular space] + H+ [extracellular space] → Deoxycytidine [cytosol] + H+ [cytosol]
   Genes: WP_067724927.1 or WP_067725860.1 or WP_067727407.1

16. D lactate transport via proton symport
   H+ [extracellular space] + D-Lactate [extracellular space] ⇌ H+ [cytosol] + D-Lactate [cytosol]
   Genes: WP_067725881.1

17. Deoxyribose transport via ABC system
   ATP [cytosol] + H2O [cytosol] + Deoxyribose [extracellular space] → ADP [cytosol] + H+ [cytosol] + Phosphate [cytosol] + Deoxyribose [cytosol]

18. Deoxyuridine transport in via proton symport
   Deoxyuridine [extracellular space] + H+ [extracellular space] → Deoxyuridine [cytosol] + H+ [cytosol]
   Genes: WP_067724927.1 or WP_067727407.1

19. Ethanolamine transport via diffusion  extracellular
   Ethanolamine [extracellular space] ⇌ Ethanolamine [cytosol]

20. Glyceraldehyde facilitated diffusion
   D-Glyceraldehyde [extracellular space] ⇌ D-Glyceraldehyde [cytosol]
   Genes: WP_067727121.1

21. Glycolate transport via proton symport, reversible
   Glycolate [extracellular space] + H+ [extracellular space] ⇌ Glycolate [cytosol] + H+ [cytosol]
   Genes: WP_067725881.1

22. Glycerol transport via channel
   Glycerol [cytosol] ⇌ Glycerol [extracellular space]
   Genes: WP_067727121.1

23. Glycine reversible transport via proton symport
   Glycine [extracellular space] + H+ [extracellular space] ⇌ Glycine [cytosol] + H+ [cytosol]
   Genes: WP_067728694.1

24. Guanine reversible transport via proton symport
   Guanine [extracellular space] + H+ [extracellular space] → Guanine [cytosol] + H+ [cytosol]
   Genes: WP_067725174.1 or WP_067729304.1

25. H2O transport via diffusion
   H2O [extracellular space] ⇌ H2O [cytosol]
   Genes: none (spontaneous)

26. H2St
   Hydrogen sulfide [extracellular space] ⇌ Hydrogen sulfide [cytosol]
   Genes: none (spontaneous)

27. Hypoxanthine reversible transport via proton symport
   H+ [extracellular space] + Hypoxanthine [extracellular space] → H+ [cytosol] + Hypoxanthine [cytosol]
   Genes: WP_067725174.1 or WP_067729304.1

28. Potassium reversible transport  via proton symport
   H+ [extracellular space] + Potassium [extracellular space] → H+ [cytosol] + Potassium [cytosol]
   Genes: WP_067725746.1 or WP_067726789.1 or (WP_067725746.1 and WP_084268851.1)

29. Lactose transport via proton symport
   H+ [extracellular space] + Lactose [extracellular space] ⇌ H+ [cytosol] + Lactose [cytosol]

30. L lactate reversible transport via proton symport
   H+ [extracellular space] + L-Lactate [extracellular space] ⇌ H+ [cytosol] + L-Lactate [cytosol]
   Genes: WP_067725881.1

31. L lysine reversible transport via proton symport
   H+ [extracellular space] + L-Lysine [extracellular space] → H+ [cytosol] + L-Lysine [cytosol]
   Genes: WP_067727605.1

32. Melibiose transport in via symport
   H+ [extracellular space] + Melibiose [extracellular space] → H+ [cytosol] + Melibiose [cytosol]
   Genes: WP_067730595.1

33. Sodium proton antiporter  HNA is 11
   Sodium [cytosol] + H+ [extracellular space] → H+ [cytosol] + Sodium [extracellular space]
   Genes: WP_067726032.1 or WP_067727342.1 or WP_067727343.1 or WP_067727344.1 or WP_067727345.1 or WP_067727346.1 or WP_067727397.1 or WP_067730712.1 or WP_067730751.1

34. Sodium proton antiporter (H:NA is 1.5)
   2 Sodium [cytosol] + 3 H+ [extracellular space] → 3 H+ [cytosol] + 2 Sodium [extracellular space]
   Genes: WP_067728708.1

35. Ammonia reversible transport
   Ammonium [extracellular space] ⇌ Ammonium [cytosol]
   Genes: WP_067729577.1 (can also be spontaneous)

36. NO transport (diffusion)
   Nitric oxide [extracellular space] ⇌ Nitric oxide [cytosol]

37. O2 transport  diffusion
   O2 [extracellular space] ⇌ O2 [cytosol]
   Genes: none (spontaneous)

38. Pantothenate reversible transport via proton symport
   H+ [extracellular space] + (R)-Pantothenate [extracellular space] ⇌ H+ [cytosol] + (R)-Pantothenate [cytosol]
   Genes: WP_067726954.1

39. Pantothenate sodium symporter
   Sodium [extracellular space] + (R)-Pantothenate [extracellular space] ⇌ Sodium [cytosol] + (R)-Pantothenate [cytosol]
   Genes: WP_067726758.1

40. L proline reversible transport via proton symport
   H+ [extracellular space] + L-Proline [extracellular space] ⇌ H+ [cytosol] + L-Proline [cytosol]
   Genes: WP_067725250.1 or WP_067726268.1

41. Na+/Proline-L symporter
   Sodium [extracellular space] + L-Proline [extracellular space] → Sodium [cytosol] + L-Proline [cytosol]
   Genes: WP_067725250.1 or WP_084268671.1

42. Spermidine transport out via proton antiport
   Spermidine [cytosol] + H+ [extracellular space] → H+ [cytosol] + Spermidine [extracellular space]
   Genes: WP_067727937.1

43. Succinate transport via proton symport
   H+ [extracellular space] + Succinate [extracellular space] ⇌ H+ [cytosol] + Succinate [cytosol]
   Genes: WP_067730117.1

44. Thymidine transport in via sodium symport
   Sodium [extracellular space] + Thymidine [extracellular space] → Sodium [cytosol] + Thymidine [cytosol]
   Genes: WP_067724927.1

45. Thiamine transport in via proton symport
   H+ [extracellular space] + Thiamin [extracellular space] → H+ [cytosol] + Thiamin [cytosol]

46. Urea transport via facilitate diffusion
   Urea [extracellular space] ⇌ Urea [cytosol]
   Genes: WP_067727121.1

47. Uridine transport in via proton symport
   H+ [extracellular space] + Uridine [extracellular space] → H+ [cytosol] + Uridine [cytosol]
   Genes: WP_067724927.1 or WP_067725860.1 or WP_067727407.1

48. Uridine transport in via sodium symport
   Sodium [extracellular space] + Uridine [extracellular space] → Sodium [cytosol] + Uridine [cytosol]
   Genes: WP_067724927.1

Genes: WP_067727057.1, WP_067726268.1, WP_067728629.1, WP_067726070.1, WP_067727705.1, WP_067728694.1, WP_067727514.1, WP_067724583.1, WP_067724927.1, WP_067727407.1, WP_067725860.1, WP_067725881.1, WP_067727121.1, WP_067725174.1, WP_067729304.1, WP_067725746.1, WP_067726789.1, WP_084268851.1, WP_067727605.1, WP_067730595.1, WP_067726032.1, WP_067727342.1, WP_067727343.1, WP_067727344.1, WP_067727345.1, WP_067727346.1, WP_067727397.1, WP_067730712.1, WP_067730751.1, WP_067728708.1, WP_067729577.1, WP_067726954.1, WP_067726758.1, WP_067725250.1, WP_084268671.1, WP_067727937.1, WP_067730117.1